Organism: Verticillium nonalfalfae. Proteins placed by automatic annotation (unreviewed entries).

Sub-pathway: (R)-mevalonate from acetyl-CoA
Step 3 of 3: hydroxymethylglutaryl-CoA reductase (NADPH) (EC 1.1.1.34). Genes: HMG1 (D7B24_000286, A0A3M9YM07)
  (R)-mevalonate + 2 NADP(+) + CoA = (3S)-3-hydroxy-3-methylglutaryl-CoA + 2 NADPH + 2 H(+) [RHEA:15989]

Pathway: (R)-mevalonate biosynthesis (metabolic intermediate biosynthesis) in Verticillium nonalfalfae.
